Organism: Cardamine hirsuta
Source: MapMan bin assignment (PLAZA 5.0)

Genes assigned to this bin (2):
- CARHR002640
- CARHR002690

MapMan bin: RNA processing > pre-mRNA splicing > U6-associated LSm accessory ribonucleoprotein complex > component LSm2
Identifier: 16.2.3.2
Parent bin: RNA processing > pre-mRNA splicing > U6-associated LSm accessory ribonucleoprotein complex
